Hopanoid biosynthesis in Komagataeibacter xylinus

Class: Secondary metabolite biosynthesis. Proteins placed by automatic annotation (unreviewed entries).

Other members. Genes: shc (CFR75_08975, A0A318PLC6)
